Fatty acid degradation - Pantoea allii
KEGG pathway palt00071
Organism: Pantoea allii (Prokaryotes > Bacteria > Enterobacteria > Pantoea)
Genes are placed on KEGG's reference pathway by orthology. The organism may not use every step.
Only part of this genome's gene assignments is listed here.
Class: Metabolism > Lipid metabolism

[beta-Oxidation (module M00087, complete in this genome)]
Step 1: Palmitoyl-CoA => trans-Hexadec-2-enoyl-CoA. Palmitoyl-CoA + FAD <=> trans-Hexadec-2-enoyl-CoA + FADH2 (R01279, EC 1.3.99.-). Catalysed by acyl-CoA dehydrogenase: fadE (ACRPH8_17550).
Step 2: trans-Hexadec-2-enoyl-CoA <=> (S)-3-Hydroxyhexadecanoyl-CoA. (S)-3-Hydroxyhexadecanoyl-CoA <=> trans-Hexadec-2-enoyl-CoA + H2O (R04738, EC 4.2.1.17). Catalysed by 3-hydroxyacyl-CoA dehydrogenase / enoyl-CoA hydratase / 3-hydroxybutyryl-CoA epimerase: fadJ (ACRPH8_06995); 3-hydroxyacyl-CoA dehydrogenase / enoyl-CoA hydratase / 3-hydroxybutyryl-CoA epimerase / enoyl-CoA isomerase: fadB (ACRPH8_20985).
Step 3: (S)-3-Hydroxyhexadecanoyl-CoA <=> 3-Oxopalmitoyl-CoA. (S)-3-Hydroxyhexadecanoyl-CoA + NAD+ <=> 3-Oxopalmitoyl-CoA + NADH + H+ (R04737, EC 1.1.1.35). Catalysed by 3-hydroxyacyl-CoA dehydrogenase / enoyl-CoA hydratase / 3-hydroxybutyryl-CoA epimerase: fadJ; 3-hydroxyacyl-CoA dehydrogenase / enoyl-CoA hydratase / 3-hydroxybutyryl-CoA epimerase / enoyl-CoA isomerase: fadB.
Step 4: 3-Oxopalmitoyl-CoA <=> Tetradecanoyl-CoA + Acetyl-CoA. Tetradecanoyl-CoA + Acetyl-CoA <=> CoA + 3-Oxopalmitoyl-CoA (R03991, EC 2.3.1.16). Catalysed by acetyl-CoA acyltransferase: fadI (ACRPH8_06990), fadA (ACRPH8_20990).
Step 5: Tetradecanoyl-CoA => trans-Tetradec-2-enoyl-CoA. Tetradecanoyl-CoA + FAD <=> trans-Tetradec-2-enoyl-CoA + FADH2 (R03990, EC 1.3.99.-). Catalysed by acyl-CoA dehydrogenase: fadE.
Step 6: trans-Tetradec-2-enoyl-CoA <=> (S)-3-Hydroxytetradecanoyl-CoA. (S)-3-Hydroxytetradecanoyl-CoA <=> trans-Tetradec-2-enoyl-CoA + H2O (R04740, EC 4.2.1.17). Catalysed by 3-hydroxyacyl-CoA dehydrogenase / enoyl-CoA hydratase / 3-hydroxybutyryl-CoA epimerase: fadJ; 3-hydroxyacyl-CoA dehydrogenase / enoyl-CoA hydratase / 3-hydroxybutyryl-CoA epimerase / enoyl-CoA isomerase: fadB.
Step 7: (S)-3-Hydroxytetradecanoyl-CoA <=> 3-Oxotetradecanoyl-CoA. (S)-3-Hydroxytetradecanoyl-CoA + NAD+ <=> 3-Oxotetradecanoyl-CoA + NADH (R04739, EC 1.1.1.35). Catalysed by 3-hydroxyacyl-CoA dehydrogenase / enoyl-CoA hydratase / 3-hydroxybutyryl-CoA epimerase: fadJ; 3-hydroxyacyl-CoA dehydrogenase / enoyl-CoA hydratase / 3-hydroxybutyryl-CoA epimerase / enoyl-CoA isomerase: fadB.
Step 8: 3-Oxotetradecanoyl-CoA <=> Lauroyl-CoA + Acetyl-CoA. Lauroyl-CoA + Acetyl-CoA <=> CoA + 3-Oxotetradecanoyl-CoA (R03858, EC 2.3.1.16). Catalysed by acetyl-CoA acyltransferase: fadI, fadA.
Step 9: Lauroyl-CoA => 2-trans-Dodecenoyl-CoA. Lauroyl-CoA + FAD <=> 2-trans-Dodecenoyl-CoA + FADH2 (R03857, EC 1.3.99.-). Catalysed by acyl-CoA dehydrogenase: fadE.
Step 10: 2-trans-Dodecenoyl-CoA <=> (S)-3-Hydroxydodecanoyl-CoA. (S)-3-Hydroxydodecanoyl-CoA <=> 2-trans-Dodecenoyl-CoA + H2O (R04170, EC 4.2.1.17). Catalysed by 3-hydroxyacyl-CoA dehydrogenase / enoyl-CoA hydratase / 3-hydroxybutyryl-CoA epimerase: fadJ; 3-hydroxyacyl-CoA dehydrogenase / enoyl-CoA hydratase / 3-hydroxybutyryl-CoA epimerase / enoyl-CoA isomerase: fadB.
Step 11: (S)-3-Hydroxydodecanoyl-CoA <=> 3-Oxododecanoyl-CoA. (S)-3-Hydroxydodecanoyl-CoA + NAD+ <=> 3-Oxododecanoyl-CoA + NADH + H+ (R04741, EC 1.1.1.35). Catalysed by 3-hydroxyacyl-CoA dehydrogenase / enoyl-CoA hydratase / 3-hydroxybutyryl-CoA epimerase: fadJ; 3-hydroxyacyl-CoA dehydrogenase / enoyl-CoA hydratase / 3-hydroxybutyryl-CoA epimerase / enoyl-CoA isomerase: fadB.
Step 12: 3-Oxododecanoyl-CoA <=> Decanoyl-CoA + Acetyl-CoA. Decanoyl-CoA + Acetyl-CoA <=> CoA + 3-Oxododecanoyl-CoA (R04742, EC 2.3.1.16). Catalysed by acetyl-CoA acyltransferase: fadI, fadA.
Step 13: Decanoyl-CoA => trans-Dec-2-enoyl-CoA. Decanoyl-CoA + FAD <=> trans-Dec-2-enoyl-CoA + FADH2 (R04754, EC 1.3.99.-). Catalysed by acyl-CoA dehydrogenase: fadE.
Step 14: trans-Dec-2-enoyl-CoA <=> (S)-Hydroxydecanoyl-CoA. (S)-Hydroxydecanoyl-CoA <=> trans-Dec-2-enoyl-CoA + H2O (R04744, EC 4.2.1.17). Catalysed by 3-hydroxyacyl-CoA dehydrogenase / enoyl-CoA hydratase / 3-hydroxybutyryl-CoA epimerase: fadJ; 3-hydroxyacyl-CoA dehydrogenase / enoyl-CoA hydratase / 3-hydroxybutyryl-CoA epimerase / enoyl-CoA isomerase: fadB.
Step 15: (S)-Hydroxydecanoyl-CoA <=> 3-Oxodecanoyl-CoA. Reaction R04743.
Step 16: 3-Oxodecanoyl-CoA <=> Octanoyl-CoA + Acetyl-CoA. Octanoyl-CoA + Acetyl-CoA <=> CoA + 3-Oxodecanoyl-CoA (R03778, EC 2.3.1.16). Catalysed by acetyl-CoA acyltransferase: fadI, fadA.
Step 17: Octanoyl-CoA => trans-Oct-2-enoyl-CoA. Octanoyl-CoA + FAD <=> trans-Oct-2-enoyl-CoA + FADH2 (R03777, EC 1.3.99.-). Catalysed by acyl-CoA dehydrogenase: fadE.
Step 18: trans-Oct-2-enoyl-CoA <=> (S)-3-Hydroxyoctanoyl-CoA. (S)-3-Hydroxyoctanoyl-CoA <=> trans-Oct-2-enoyl-CoA + H2O (R04746, EC 4.2.1.17). Catalysed by 3-hydroxyacyl-CoA dehydrogenase / enoyl-CoA hydratase / 3-hydroxybutyryl-CoA epimerase: fadJ; 3-hydroxyacyl-CoA dehydrogenase / enoyl-CoA hydratase / 3-hydroxybutyryl-CoA epimerase / enoyl-CoA isomerase: fadB.
Step 19: (S)-3-Hydroxyoctanoyl-CoA <=> 3-Oxooctanoyl-CoA. (S)-3-Hydroxyoctanoyl-CoA + NAD+ <=> 3-Oxooctanoyl-CoA + NADH + H+ (R04745, EC 1.1.1.35). Catalysed by 3-hydroxyacyl-CoA dehydrogenase / enoyl-CoA hydratase / 3-hydroxybutyryl-CoA epimerase: fadJ; 3-hydroxyacyl-CoA dehydrogenase / enoyl-CoA hydratase / 3-hydroxybutyryl-CoA epimerase / enoyl-CoA isomerase: fadB.
Step 20: 3-Oxooctanoyl-CoA <=> Hexanoyl-CoA + Acetyl-CoA. Hexanoyl-CoA + Acetyl-CoA <=> CoA + 3-Oxooctanoyl-CoA (R04747, EC 2.3.1.16). Catalysed by acetyl-CoA acyltransferase: fadI, fadA.
Step 21: Hexanoyl-CoA => trans-Hex-2-enoyl-CoA. Hexanoyl-CoA + FAD <=> trans-Hex-2-enoyl-CoA + FADH2 (R04751, EC 1.3.99.-). Catalysed by acyl-CoA dehydrogenase: fadE.
Step 22: trans-Hex-2-enoyl-CoA <=> (S)-Hydroxyhexanoyl-CoA. (S)-Hydroxyhexanoyl-CoA <=> trans-Hex-2-enoyl-CoA + H2O (R04749, EC 4.2.1.17). Catalysed by 3-hydroxyacyl-CoA dehydrogenase / enoyl-CoA hydratase / 3-hydroxybutyryl-CoA epimerase: fadJ; 3-hydroxyacyl-CoA dehydrogenase / enoyl-CoA hydratase / 3-hydroxybutyryl-CoA epimerase / enoyl-CoA isomerase: fadB.
Step 23: (S)-Hydroxyhexanoyl-CoA <=> 3-Oxohexanoyl-CoA. (S)-Hydroxyhexanoyl-CoA + NAD+ <=> 3-Oxohexanoyl-CoA + NADH + H+ (R04748, EC 1.1.1.35). Catalysed by 3-hydroxyacyl-CoA dehydrogenase / enoyl-CoA hydratase / 3-hydroxybutyryl-CoA epimerase: fadJ; 3-hydroxyacyl-CoA dehydrogenase / enoyl-CoA hydratase / 3-hydroxybutyryl-CoA epimerase / enoyl-CoA isomerase: fadB.
Step 24: 3-Oxohexanoyl-CoA <=> Butanoyl-CoA + Acetyl-CoA. Acetyl-CoA + Butanoyl-CoA <=> CoA + 3-Oxohexanoyl-CoA (R01177, EC 2.3.1.16). Catalysed by acetyl-CoA acyltransferase: fadI, fadA.
Step 25: Butanoyl-CoA => Crotonoyl-CoA. Butanoyl-CoA + FAD <=> FADH2 + Crotonoyl-CoA (R01175, EC 1.3.99.-). Catalysed by acyl-CoA dehydrogenase: fadE.
Step 26: Crotonoyl-CoA <=> (S)-3-Hydroxybutanoyl-CoA. (S)-3-Hydroxybutanoyl-CoA <=> Crotonoyl-CoA + H2O (R03026, EC 4.2.1.17). Catalysed by 3-hydroxyacyl-CoA dehydrogenase / enoyl-CoA hydratase / 3-hydroxybutyryl-CoA epimerase: fadJ; 3-hydroxyacyl-CoA dehydrogenase / enoyl-CoA hydratase / 3-hydroxybutyryl-CoA epimerase / enoyl-CoA isomerase: fadB.
Step 27: (S)-3-Hydroxybutanoyl-CoA <=> Acetoacetyl-CoA. (S)-3-Hydroxybutanoyl-CoA + NAD+ <=> Acetoacetyl-CoA + NADH + H+ (R01975, EC 1.1.1.35). Catalysed by 3-hydroxyacyl-CoA dehydrogenase / enoyl-CoA hydratase / 3-hydroxybutyryl-CoA epimerase: fadJ; 3-hydroxyacyl-CoA dehydrogenase / enoyl-CoA hydratase / 3-hydroxybutyryl-CoA epimerase / enoyl-CoA isomerase: fadB.
Step 28: Acetoacetyl-CoA <=> Acetyl-CoA. 2 Acetyl-CoA <=> CoA + Acetoacetyl-CoA (R00238, EC 2.3.1.16). Catalysed by acetyl-CoA acyltransferase: fadI, fadA.

[Further reactions]
- Hexadecanoic acid <=> Palmitoyl-CoA. ATP + Hexadecanoic acid + CoA <=> AMP + Palmitoyl-CoA + Diphosphate (R01280, EC 6.2.1.3). Catalysed by long-chain-fatty-acid---CoA ligase: fadD (ACRPH8_09825).
- (S)-3-Hydroxybutanoyl-CoA <=> (R)-3-Hydroxybutanoyl-CoA (R03276, EC 5.1.2.3). Catalysed by 3-hydroxyacyl-CoA dehydrogenase / enoyl-CoA hydratase / 3-hydroxybutyryl-CoA epimerase: fadJ; 3-hydroxyacyl-CoA dehydrogenase / enoyl-CoA hydratase / 3-hydroxybutyryl-CoA epimerase / enoyl-CoA isomerase: fadB.
- Acyl-carrier protein + Long-chain fatty acid <=> Long-chain acyl-[acyl-carrier protein]. ATP + Long-chain fatty acid + Acyl-carrier protein <=> AMP + Diphosphate + Long-chain acyl-[acyl-carrier protein] (R01406, EC 6.2.1.20). Catalysed by acyl-[acyl-carrier-protein]-phospholipid O-acyltransferase / long-chain-fatty-acid--[acyl-carrier-protein] ligase: aas (ACRPH8_19510).
- cis,cis-3,6-Dodecadienoyl-CoA <=> trans,cis-Lauro-2,6-dienoyl-CoA (R04756, EC 5.3.3.8). Catalysed by 3-hydroxyacyl-CoA dehydrogenase / enoyl-CoA hydratase / 3-hydroxybutyryl-CoA epimerase / enoyl-CoA isomerase: fadB.
- Primary alcohol <=> Aldehyde. Primary alcohol + NAD+ <=> Aldehyde + NADH + H+ (R00623, EC 1.1.1.1). Catalysed by acetaldehyde dehydrogenase / alcohol dehydrogenase: adhE (ACRPH8_10050).

[Modules complete in this genome]
- beta-Oxidation, acyl-CoA synthesis (M00086)
- beta-Oxidation (M00087)
